L-valine biosynthesis in Sphingobacterium cellulitidis

Class: Amino-acid biosynthesis. Proteins placed by automatic annotation (unreviewed entries).

Sub-pathway: L-valine from pyruvate
Step 1 of 4: acetolactate synthase (EC 2.2.1.6). Genes: ilvB (GCM10011516_24010, A0A8H9G0Q5), ilvH (GCM10011516_24020, A0A8H9KU35)
  2 pyruvate + H(+) = (2S)-2-acetolactate + CO2 [RHEA:25249]
Step 2 of 4: ketol-acid reductoisomerase (NADP(+)) (EC 1.1.1.86); ketol-acid reductoisomerase [NAD(P)(+)] (EC 1.1.1.383). Genes: ilvC (GCM10011516_24050, A0A8H9KY92)
  (2R)-2,3-dihydroxy-3-methylbutanoate + NADP(+) = (2S)-2-acetolactate + NADPH + H(+) [RHEA:22068]
  (2R,3R)-2,3-dihydroxy-3-methylpentanoate + NADP(+) = (S)-2-ethyl-2-hydroxy-3-oxobutanoate + NADPH + H(+) [RHEA:13493]
Step 3 of 4: dihydroxy-acid dehydratase (EC 4.2.1.9). Genes: ilvD (GCM10011516_24000, A0A8H9G0X8)
  (2R,3R)-2,3-dihydroxy-3-methylpentanoate = (S)-3-methyl-2-oxopentanoate + H2O [RHEA:27694]
  (2R)-2,3-dihydroxy-3-methylbutanoate = 3-methyl-2-oxobutanoate + H2O [RHEA:24809]
Step 4 of 4: branched-chain-amino-acid transaminase (EC 2.6.1.42). Genes: ilvE (GCM10011516_23990, A0A8H9G2L8), GCM10011516_02460 (A0A8H9KSW4)
  L-valine + 2-oxoglutarate = 3-methyl-2-oxobutanoate + L-glutamate [RHEA:24813]
  L-leucine + 2-oxoglutarate = 4-methyl-2-oxopentanoate + L-glutamate [RHEA:18321]
  L-isoleucine + 2-oxoglutarate = (S)-3-methyl-2-oxopentanoate + L-glutamate [RHEA:24801]
